A KEGG organism pathway
Organism: Pseudoxanthomonas koreensis (Prokaryotes > Bacteria > other Gammaproteobacteria > Pseudoxanthomonas)
The steps and any description are KEGG's general ones. This genome's genes are matched to them by orthology.
Only part of this genome's gene assignments is listed here.

Reactions
3-[(3aS,4S,5R,7aS)-5-Hydroxy-7a-methyl-1-oxooctahydro-1H-inden-4-yl]-3-oxopropanoyl-CoA => Acetyl-CoA + (3aS,4S,5R,7aS)-5-Hydroxy-7a-methyl-1-oxooctahydro-1H-indene-4-carboxyl-CoA. 3-[(3aS,4S,5R,7aS)-5-Hydroxy-7a-methyl-1-oxooctahydro-1H-inden-4-yl]-3-oxopropanoyl-CoA + CoA <=> (3aS,4S,5R,7aS)-5-Hydroxy-7a-methyl-1-oxooctahydro-1H-indene-4-carboxyl-CoA + Acetyl-CoA (R13479, EC 2.3.1.16). Catalysed by acetyl-CoA acyltransferase: ACEJ41_06980.
9-Carboxy-6-methyl-3,7-dioxononanoyl-CoA => Acetyl-CoA + 7-Carboxy-4-methyl-5-oxoheptanoyl-CoA. 9-Carboxy-6-methyl-3,7-dioxononanoyl-CoA + CoA <=> 7-Carboxy-4-methyl-5-oxoheptanoyl-CoA + Acetyl-CoA (R13483, EC 2.3.1.16). Catalysed by acetyl-CoA acyltransferase: ACEJ41_06980.
3,24-Dioxocholest-4-en-26-oyl-CoA => Propanoyl-CoA + 3-Oxochol-4-en-24-oyl-CoA. 3,24-Dioxocholest-4-en-26-oyl-CoA + CoA <=> 3-Oxochol-4-en-24-oyl-CoA + Propanoyl-CoA (R13467, EC 2.3.1.16). Catalysed by acetyl-CoA acyltransferase: ACEJ41_06980.
3,22-Dioxochol-4-en-24-oyl-CoA => Acetyl-CoA + 3-Oxopregnene-20-carboxyl-CoA. 3,22-Dioxochol-4-en-24-oyl-CoA + CoA <=> 3-Oxopregnene-20-carboxyl-CoA + Acetyl-CoA (R13471, EC 2.3.1.16). Catalysed by acetyl-CoA acyltransferase: ACEJ41_06980.

Name of this pathway: Steroid degradation - Pseudoxanthomonas koreensis
KEGG pathway pkq00984
Class: Metabolism > Xenobiotics biodegradation and metabolism
